Nitrogen metabolism - Glutamicibacter halophytocola
KEGG pathway gar00910
Organism: Glutamicibacter halophytocola (Prokaryotes > Bacteria > Actinomycetota > Glutamicibacter)
Genes are placed on KEGG's reference pathway by orthology. The organism may not use every step.
Class: Metabolism > Energy metabolism

Assimilatory nitrate reduction, nitrate => ammonia (module M00531, partly present)
1. Nitrate <=> Nitrite. Nitrite + Acceptor + H2O <=> Nitrate + Reduced acceptor (R00798, EC 1.7.99.-). Catalysed by assimilatory nitrate reductase electron transfer subunit: AOZ07_15035; assimilatory nitrate reductase catalytic subunit: AOZ07_15030.
2. Nitrite => Ammonia. Ammonia + 3 NAD+ + 2 H2O <=> Nitrite + 3 NADH + 3 H+ (R00787, EC 1.7.1.15). Catalysed by nitrite reductase (NADH) large subunit: AOZ07_15045; nitrite reductase (NADH) small subunit: AOZ07_15040.

Further reactions
- Ammonia => L-Glutamine. ATP + L-Glutamate + Ammonia <=> ADP + Orthophosphate + L-Glutamine (R00253, EC 6.3.1.2). Catalysed by glutamine synthetase: AOZ07_10555, AOZ07_10575, AOZ07_15955.
- L-Glutamate <=> Ammonia. L-Glutamate + NAD+ + H2O <=> 2-Oxoglutarate + Ammonia + NADH + H+ (R00243, EC 1.4.1.2). Catalysed by glutamate dehydrogenase: AOZ07_10735.
- L-Glutamate <=> Ammonia. L-Glutamate + NADP+ + H2O <=> 2-Oxoglutarate + Ammonia + NADPH + H+ (R00248, EC 1.4.1.13, 1.4.1.4). Catalysed by glutamate dehydrogenase (NADP+): AOZ07_12785; glutamate synthase (NADPH) large chain: AOZ07_10085; glutamate synthase (NADPH) small chain: gltD (AOZ07_10080).
- L-Glutamine => L-Glutamate. 2 L-Glutamate + NADP+ <=> L-Glutamine + 2-Oxoglutarate + NADPH + H+ (R00114, EC 1.4.1.13). Catalysed by glutamate synthase (NADPH) large chain: AOZ07_10085; glutamate synthase (NADPH) small chain: gltD.
- CO2 => HCO3-. HCO3- + H+ <=> CO2 + H2O (R10092, EC 4.2.1.1). Catalysed by carbonic anhydrase: AOZ07_04240, AOZ07_16830.
- 2-Nitropropane => Nitrite. Ethylnitronate + Oxygen + Reduced FMN <=> Acetaldehyde + Nitrite + FMN + H2O (R00025, EC 1.13.12.16). Catalysed by nitronate monooxygenase: AOZ07_00480.

Other genes on the map
- AOZ07_15025: nitrate transporter [K02575]
